# A6KKY0
Organism: Rattus norvegicus (translated from human by orthology)
Modification: phosphorylation
Evidence: text mining, prediction, high-throughput screens or automatic expansion of pathway diagrams; not curated as such by hand; the effect may be indirect

Proteins and sites reported downstream:
1. Ptk2: Tyr928 [REACH, Sparser; PMID 17478078]